Organism: Rattus norvegicus (translated from human by orthology)

Regulation collected from pathway and interaction resources:
1. A6I509 acts on [this gene product] [HPRD, PhosphoSite, iPTMnet; PMID 10212244, 7768924]
2. A6IKR9 acts on [this gene product] [HPRD, PhosphoPoint, PhosphoSite; PMID 7758473]
3. Vwf acts on [this gene product] [Cellinker; PMID 19286885]
4. Signalling regulators without a cited paper, each acts on [this gene product]: Prkaca [iPTMnet]
5. A0A0G2JSI8 regulates transcription of [this gene product] [HTRIdb; PMID 20610535]
6. Zeb1 (Zinc finger E-box-binding homeobox 1) represses transcription of [this gene product] [JASPAR, TRRUST, DoRothEA confidence C; PMID 22199242]
7. Binding partners, no direction known: A6IB94 [HPRD, SPIKE; PMID 7500359, 16713569]; Matn2 [HPRD, SPIKE; PMID 12180907, 16713569]

Target: Col4a3
Identifier: F1LRJ1